L-histidine biosynthesis in Amycolatopsis acidicola

Class: Amino-acid biosynthesis. Proteins placed by automatic annotation (unreviewed entries).

Sub-pathway: L-histidine from 5-phospho-alpha-D-ribose 1-diphosphate
Step 1 of 9: ATP phosphoribosyltransferase (EC 2.4.2.17). Genes: hisG (FPZ12_031825, A0A5N0USE0)
  1-(5-phospho-beta-D-ribosyl)-ATP + diphosphate = 5-phospho-alpha-D-ribose 1-diphosphate + ATP [RHEA:18473]
Step 2 of 9: phosphoribosyl-ATP diphosphatase (EC 3.6.1.31). Genes: hisE (FPZ12_031830, A0A5N0URX4)
  1-(5-phospho-beta-D-ribosyl)-ATP + H2O = 1-(5-phospho-beta-D-ribosyl)-5'-AMP + diphosphate + H(+) [RHEA:22828]
Step 3 of 9: phosphoribosyl-AMP cyclohydrolase (EC 3.5.4.19); phosphoribosyl-ATP diphosphatase (EC 3.6.1.31). Genes: hisI (FPZ12_035985, A0A5N0USU0)
  1-(5-phospho-beta-D-ribosyl)-5'-AMP + H2O = 1-(5-phospho-beta-D-ribosyl)-5-[(5-phospho-beta-D-ribosylamino)methylideneamino]imidazole-4-carboxamide [RHEA:20049]
  1-(5-phospho-beta-D-ribosyl)-ATP + H2O = 1-(5-phospho-beta-D-ribosyl)-5'-AMP + diphosphate + H(+) [RHEA:22828]
Step 4 of 9: 1-(5-phosphoribosyl)-5-[(5-phosphoribosylamino)methylideneamino]imidazole-4-carboxamide isomerase (EC 5.3.1.16). Genes: priA (FPZ12_035945, A0A5N0UTT3)
  1-(5-phospho-beta-D-ribosyl)-5-[(5-phospho-beta-D-ribosylamino)methylideneamino]imidazole-4-carboxamide = 5-[(5-phospho-1-deoxy-D-ribulos-1-ylimino)methylamino]-1-(5-phospho-beta-D-ribosyl)imidazole-4-carboxamide [RHEA:15469]
Step 5 of 9: imidazole glycerol-phosphate synthase (EC 4.3.2.10). Genes: hisF (FPZ12_035975, A0A5N0UPK0)
  5-[(5-phospho-1-deoxy-D-ribulos-1-ylimino)methylamino]-1-(5-phospho-beta-D-ribosyl)imidazole-4-carboxamide + L-glutamine = D-erythro-1-(imidazol-4-yl)glycerol 3-phosphate + 5-amino-1-(5-phospho-beta-D-ribosyl)imidazole-4-carboxamide + L-glutamate + H(+) [RHEA:24793]
Step 5 of 9: imidazole glycerol-phosphate synthase (EC 4.3.2.10); glutaminase (EC 3.5.1.2). Genes: hisH (FPZ12_035940, A0A5N0UVN0)
  5-[(5-phospho-1-deoxy-D-ribulos-1-ylimino)methylamino]-1-(5-phospho-beta-D-ribosyl)imidazole-4-carboxamide + L-glutamine = D-erythro-1-(imidazol-4-yl)glycerol 3-phosphate + 5-amino-1-(5-phospho-beta-D-ribosyl)imidazole-4-carboxamide + L-glutamate + H(+) [RHEA:24793]
  L-glutamine + H2O = L-glutamate + NH4(+) [RHEA:15889]
Step 6 of 9: imidazoleglycerol-phosphate dehydratase (EC 4.2.1.19). Genes: hisB (FPZ12_035900, A0A5N0UPG0)
  D-erythro-1-(imidazol-4-yl)glycerol 3-phosphate = 3-(imidazol-4-yl)-2-oxopropyl phosphate + H2O [RHEA:11040]
Step 7 of 9: histidinol-phosphate transaminase (EC 2.6.1.9). Genes: hisC (FPZ12_035895, A0A5N0UPX5)
  L-histidinol phosphate + 2-oxoglutarate = 3-(imidazol-4-yl)-2-oxopropyl phosphate + L-glutamate [RHEA:23744]
Step 8 of 9: histidinol-phosphatase (EC 3.1.3.15). Genes: hisN (FPZ12_021680, A0A5N0V042)
  L-histidinol phosphate + H2O = L-histidinol + phosphate [RHEA:14465]
Step 9 of 9: histidinol dehydrogenase (EC 1.1.1.23). Genes: hisD (FPZ12_035890, A0A5N0UR46)
  L-histidinol + 2 NAD(+) + H2O = L-histidine + 2 NADH + 3 H(+) [RHEA:20641]
